MapMan bin: RNA processing > RNA modification > mRNA polyadenylation > Cleavage Stimulatory Factor (CstF) complex > component CstF64/Rna15
Species: Cucumis sativus
Database: MapMan bin assignment (MapMan store resource 536)
Identifier: 16.2.2.3.2
Parent bin: RNA processing > RNA modification > mRNA polyadenylation > Cleavage Stimulatory Factor (CstF) complex

Genes assigned to this bin (1):
- csav3_6g004790
